Pyrimidine degradation in Clostridioides difficile 630

Genome GCF_000009205.2 (Clostridia); 5 of 7 orthologous groups present.

- PncA, Ureidoacrylate amidohydrolase (COG1335; EC 3.5.1.110): CD630_RS07725 (WP_011861198.1, 211 aa), CD630_RS19300 (WP_003429214.1, 173 aa)
- RidA, Enamine deaminase RidA (COG0251; EC 3.5.99.10): CD630_RS07680 (WP_003428131.1, 114 aa), CD630_RS13490 (WP_003416451.1, 126 aa), CD630_RS16970 (WP_003421988.1, 125 aa)
- NfnB, Malonic semialdehyde reductase (COG0778; EC 1.1.1.298): CD630_RS01610 (WP_011860676.1, 170 aa), CD630_RS04105 (WP_011860928.1, 273 aa), CD630_RS04370 (WP_003437445.1, 213 aa), CD630_RS04770 (WP_009895862.1, 173 aa), CD630_RS06295 (WP_003438030.1, 289 aa), CD630_RS13795 (WP_004454888.1, 218 aa), CD630_RS16620 (WP_009903487.1, 258 aa), CD630_RS17065 (WP_003434301.1, 197 aa), CD630_RS17825 (WP_003429152.1, 172 aa), CD630_RS19110 (WP_011862006.1, 304 aa)
- RutF, NADH-flavin reductase (COG1853; EC 1.5.1.42): CD630_RS11510 (WP_003434028.1, 170 aa), CD630_RS12885 (WP_011861543.1, 168 aa)
- UraA, Xanthine/uracil permease (COG2233): CD630_RS11265 (WP_003435100.1, 452 aa), CD630_RS11340 (WP_003434075.1, 453 aa), CD630_RS11345 (WP_009893433.1, 449 aa), CD630_RS13910 (WP_009897793.1, 403 aa), CD630_RS16935 (WP_009891593.1, 450 aa)
Not found in this genome: SsuD (COG2141), YdfG (COG4221)
